# Homologous recombination - Sulfitobacter faviae
KEGG pathway sfav03440
Organism: Sulfitobacter faviae (Prokaryotes > Bacteria > Alphaproteobacteria > Sulfitobacter)
Genes are placed on KEGG's reference pathway by orthology. The organism may not use every step.
Class: Genetic Information Processing > Replication and repair

Genes
* recJ (PL335_04960): single-stranded-DNA-specific exonuclease RecJ [K07462; EC 3.1.-.-]
* PL335_06675: single-stranded DNA-binding protein [K03111]
* recF (PL335_00015): DNA replication/repair protein RecF [K03629]
* recO (PL335_14700): DNA repair protein RecO [K03584]
* recR (PL335_14465): recombination mediator RecR [K06187]
* recA (PL335_07420): recombinase RecA [K03553]
* polA (PL335_15055): DNA polymerase I [K02335; EC 2.7.7.7]
* ruvA (PL335_03760): Holliday junction branch migration protein RuvA [K03550]
* ruvB (PL335_03765): Holliday junction branch migration DNA helicase RuvB [K03551; EC 5.6.2.4]
* ruvC (PL335_03755): crossover junction endodeoxyribonuclease RuvC [K01159; EC 3.1.21.10]
* recG (PL335_06800): ATP-dependent DNA helicase RecG [K03655; EC 5.6.2.4]
* dnaE (PL335_12945): DNA polymerase III subunit alpha [K02337; EC 2.7.7.7]
* dnaN (PL335_00010): DNA polymerase III subunit beta [K02338; EC 2.7.7.7]
* PL335_14455: DNA polymerase III subunit gamma/tau [K02343; EC 2.7.7.7]
* PL335_01810: DNA polymerase III subunit delta [K02340; EC 2.7.7.7]
* PL335_09765: DNA polymerase III subunit delta' [K02341; EC 2.7.7.7]
* dnaQ (PL335_00390): DNA polymerase III subunit epsilon [K02342; EC 2.7.7.7]
* PL335_08260: DNA polymerase III subunit chi [K02339; EC 2.7.7.7]
* PL335_03730: primosomal protein N' [K04066; EC 5.6.2.4]
